Organism: Peptoclostridium acidaminophilum DSM 3953. Proteins placed by automatic annotation (unreviewed entries).

Member: thymidylate synthase (FAD) (EC 2.1.1.148). Genes: thyX (EAL2_c01370, W8U396)
  dUMP + (6R)-5,10-methylene-5,6,7,8-tetrahydrofolate + NADPH + H(+) = dTMP + (6S)-5,6,7,8-tetrahydrofolate + NADP(+) [RHEA:29043]

Pathway: dTTP biosynthesis (pyrimidine metabolism) in Peptoclostridium acidaminophilum DSM 3953.
